Organism: Flavobacterium limicola. Proteins placed by automatic annotation (unreviewed entries).

Sub-pathway: D-fructose 6-phosphate from N-acetylneuraminate
Step 5 of 5: glucosamine-6-phosphate deaminase (EC 3.5.99.6). Genes: nagB (BC952_2549, A0A495RZ94)
  alpha-D-glucosamine 6-phosphate + H2O = beta-D-fructose 6-phosphate + NH4(+) [RHEA:12172]

Pathway: N-acetylneuraminate degradation (amino-sugar metabolism) in Flavobacterium limicola.
